Organism: Bacillus coahuilensis p1.1.43. Proteins placed by automatic annotation (unreviewed entries).

Sub-pathway: prephenate from chorismate
Step 1 of 1: chorismate mutase (EC 5.4.99.5). Genes: Q75_08605 (A0A147K8N4)
  chorismate = prephenate [RHEA:13897]

Pathway: prephenate biosynthesis (metabolic intermediate biosynthesis) in Bacillus coahuilensis p1.1.43.
